Organism: Daphnia lumholtzi. Proteins placed by automatic annotation (unreviewed entries).

Sub-pathway: D-ribose 5-phosphate from D-ribulose 5-phosphate (non-oxidative stage)
Step 1 of 1: ribose-5-phosphate isomerase (EC 5.3.1.6). Genes: EOG090X0ACL (A0A4Y7MBZ7)
  aldehydo-D-ribose 5-phosphate = D-ribulose 5-phosphate [RHEA:14657]

Pathway: pentose phosphate pathway (carbohydrate degradation) in Daphnia lumholtzi.
